Porphyrin metabolism - Aeromicrobium erythreum
KEGG pathway aer00860
Organism: Aeromicrobium erythreum (Prokaryotes > Bacteria > Actinomycetota > Aeromicrobium)
Genes are placed on KEGG's reference pathway by orthology. The organism may not use every step.
Class: Metabolism > Metabolism of cofactors and vitamins

Cobalamin biosynthesis, cobyrinate a,c-diamide => cobalamin (module M00122, complete in this genome):
Step 1: Cob(II)yrinate a,c diamide => Adenosyl cobyrinate a,c diamide. 2 ATP + 2 Cob(II)yrinate a,c diamide + [Reduced NADPH---hemoprotein reductase] <=> 2 Triphosphate + 2 Adenosyl cobyrinate a,c diamide + [Oxidized NADPH---hemoprotein reductase] (R12184, EC 2.5.1.17). Catalysed by cob(I)alamin adenosyltransferase: AERYTH_06735; cob(I)alamin adenosyltransferase: AERYTH_14625.
Step 2: Adenosyl cobyrinate a,c diamide => Adenosyl cobyrinate hexaamide. Adenosyl cobyrinate a,c diamide + 4 L-Glutamine + 4 ATP + 4 H2O <=> Adenosyl cobyrinate hexaamide + 4 L-Glutamate + 4 Orthophosphate + 4 ADP (R05225, EC 6.3.5.10). Catalysed by adenosylcobyric acid synthase: AERYTH_14590.
Step 3: Adenosyl cobyrinate hexaamide => Adenosyl cobinamide. ATP + Adenosyl cobyrinate hexaamide + (R)-1-Aminopropan-2-ol <=> ADP + Orthophosphate + Adenosyl cobinamide (R07302, EC 6.3.1.10). Catalysed by adenosylcobinamide-phosphate synthase: AERYTH_14600.
Step 4: Adenosyl cobinamide => Adenosyl cobinamide phosphate. Adenosyl cobinamide + ATP <=> Adenosyl cobinamide phosphate + ADP (R05221, EC 2.7.1.156). Catalysed by adenosylcobinamide kinase / adenosylcobinamide-phosphate guanylyltransferase: AERYTH_15040. Alternatively: Adenosyl cobinamide + GTP <=> Adenosyl cobinamide phosphate + GDP (R06558, EC 2.7.1.156). Catalysed by adenosylcobinamide kinase / adenosylcobinamide-phosphate guanylyltransferase: AERYTH_15040.
Alternative to steps 3-4: Adenosyl cobyrinate hexaamide => Adenosyl cobinamide phosphate. Adenosyl cobyrinate hexaamide + D-1-Aminopropan-2-ol O-phosphate + ATP <=> Adenosyl cobinamide phosphate + ADP + Orthophosphate (R06529, EC 6.3.1.10). Catalysed by adenosylcobinamide-phosphate synthase: AERYTH_14600.
Step 5: Adenosyl cobinamide phosphate => Adenosine-GDP-cobinamide. Adenosyl cobinamide phosphate + GTP <=> Adenosine-GDP-cobinamide + Diphosphate (R05222, EC 2.7.7.62). Catalysed by adenosylcobinamide kinase / adenosylcobinamide-phosphate guanylyltransferase: AERYTH_15040.
Step 6: New starting compound: Dimethylbenzimidazole => N1-(5-Phospho-alpha-D-ribosyl)-5,6-dimethylbenzimidazole. Nicotinate D-ribonucleotide + Dimethylbenzimidazole <=> Nicotinate + N1-(5-Phospho-alpha-D-ribosyl)-5,6-dimethylbenzimidazole + H+ (R04148, EC 2.4.2.21). Catalysed by nicotinate-nucleotide--dimethylbenzimidazole phosphoribosyltransferase: AERYTH_14690.
Step 7: N1-(5-Phospho-alpha-D-ribosyl)-5,6-dimethylbenzimidazole => alpha-Ribazole. N1-(5-Phospho-alpha-D-ribosyl)-5,6-dimethylbenzimidazole + H2O <=> alpha-Ribazole + Orthophosphate (R04594, EC 3.1.3.73). Catalysed by ribonuclease H / adenosylcobalamin/alpha-ribazole phosphatase: AERYTH_11120.
Step 8: Adenosine-GDP-cobinamide + alpha-Ribazole => Cobamide coenzyme. Cobamide coenzyme + GMP <=> Adenosine-GDP-cobinamide + alpha-Ribazole (R05223, EC 2.7.8.26). Catalysed by adenosylcobinamide-GDP ribazoletransferase: AERYTH_14605.

Heme biosynthesis, bacteria, glutamyl-tRNA => coproporphyrin III => heme (module M00926, complete in this genome):
Step 1: L-Glutamyl-tRNA(Glu) => (S)-4-Amino-5-oxopentanoate. L-Glutamyl-tRNA(Glu) + NADPH + H+ <=> (S)-4-Amino-5-oxopentanoate + tRNA(Glu) + NADP+ (R04109, EC 1.2.1.70). Catalysed by glutamyl-tRNA reductase: AERYTH_03120.
Step 2: (S)-4-Amino-5-oxopentanoate => 5-Aminolevulinate. 5-Aminolevulinate <=> (S)-4-Amino-5-oxopentanoate (R02272, EC 5.4.3.8). Catalysed by glutamate-1-semialdehyde 2,1-aminomutase: AERYTH_03150.
Step 3: 5-Aminolevulinate => Porphobilinogen. 2 5-Aminolevulinate <=> Porphobilinogen + 2 H2O (R00036, EC 4.2.1.24). Catalysed by porphobilinogen synthase: AERYTH_03135.
Step 4: Porphobilinogen => Hydroxymethylbilane. 4 Porphobilinogen + H2O <=> Hydroxymethylbilane + 4 Ammonia (R00084, EC 2.5.1.61). Catalysed by hydroxymethylbilane synthase: AERYTH_03125.
Step 5: Hydroxymethylbilane => Uroporphyrinogen III. Hydroxymethylbilane <=> Uroporphyrinogen III + H2O (R03165, EC 4.2.1.75). Catalysed by uroporphyrinogen-III synthase: AERYTH_04410; uroporphyrinogen III methyltransferase / synthase: AERYTH_03130.
Step 6: Uroporphyrinogen III => Coproporphyrinogen III. Uroporphyrinogen III <=> Coproporphyrinogen III + 4 CO2 (R03197, EC 4.1.1.37). Catalysed by uroporphyrinogen decarboxylase: AERYTH_10100.
Step 7: Coproporphyrinogen III => Coproporphyrin III. Coproporphyrinogen III + 3 Oxygen <=> Coproporphyrin III + 3 Hydrogen peroxide (R04178, EC 1.3.3.15). Catalysed by protoporphyrinogen/coproporphyrinogen III oxidase: AERYTH_10095.
Step 8: Coproporphyrin III => Fe-coproporphyrin III. Fe-coproporphyrin III + 2 H+ <=> Coproporphyrin III + Fe2+ (R11329, EC 4.99.1.9). Catalysed by protoporphyrin/coproporphyrin ferrochelatase: AERYTH_08270.
Step 9: Fe-coproporphyrin III => Heme. Fe-coproporphyrin III + 2 Hydrogen peroxide <=> Heme + 2 CO2 + 4 H2O (R11522, EC 1.3.98.5). Catalysed by hydrogen peroxide-dependent heme synthase: AERYTH_10090.

Siroheme biosynthesis, glutamyl-tRNA => siroheme (module M00846, complete in this genome):
Step 1: L-Glutamyl-tRNA(Glu) => (S)-4-Amino-5-oxopentanoate. Reaction R04109 (AERYTH_03120), as in step 1 of module M00926.
Step 2: (S)-4-Amino-5-oxopentanoate => 5-Aminolevulinate. Reaction R02272 (AERYTH_03150), as in step 2 of module M00926.
Step 3: 5-Aminolevulinate => Porphobilinogen. Reaction R00036 (AERYTH_03135), as in step 3 of module M00926.
Step 4: Porphobilinogen => Hydroxymethylbilane. Reaction R00084 (AERYTH_03125), as in step 4 of module M00926.
Step 5: Hydroxymethylbilane => Uroporphyrinogen III. Reaction R03165 (AERYTH_04410, AERYTH_03130), as in step 5 of module M00926.
Step 6: Uroporphyrinogen III => Precorrin 2. 2 S-Adenosyl-L-methionine + Uroporphyrinogen III <=> 2 S-Adenosyl-L-homocysteine + Precorrin 2 (R03194, EC 2.1.1.107). Catalysed by uroporphyrin-III C-methyltransferase / precorrin-2 dehydrogenase / sirohydrochlorin ferrochelatase: AERYTH_08700; uroporphyrin-III C-methyltransferase: AERYTH_14615; uroporphyrinogen III methyltransferase / synthase: AERYTH_03130.
Step 7: Precorrin 2 => Sirohydrochlorin. Precorrin 2 + NAD+ <=> Sirohydrochlorin + NADH + H+ (R03947, EC 1.3.1.76). Catalysed by uroporphyrin-III C-methyltransferase / precorrin-2 dehydrogenase / sirohydrochlorin ferrochelatase: AERYTH_08700.
Step 8: Sirohydrochlorin => Siroheme. Siroheme + 2 H+ <=> Fe2+ + Sirohydrochlorin (R02864, EC 4.99.1.4). Catalysed by uroporphyrin-III C-methyltransferase / precorrin-2 dehydrogenase / sirohydrochlorin ferrochelatase: AERYTH_08700.

Cobalamin biosynthesis, aerobic, uroporphyrinogen III => precorrin 2 => cobyrinate a,c-diamide (module M00925, partly present):
Step 1: Uroporphyrinogen III => Precorrin 2. Reaction R03194 (AERYTH_08700, AERYTH_14615, AERYTH_03130), as in step 6 of module M00846.
Step 2: Precorrin 2 => Precorrin 3A. S-Adenosyl-L-methionine + Precorrin 2 <=> S-Adenosyl-L-homocysteine + Precorrin 3A + H+ (R03948, EC 2.1.1.130). Catalysed by precorrin-2 C20-methyltransferase / precorrin-3B C17-methyltransferase: AERYTH_14655.
Step 3: Precorrin 3A => Precorrin 3B. Precorrin 3A + Oxygen + NADH + H+ <=> Precorrin 3B + NAD+ + H2O (R05217, EC 1.14.13.83). Catalysed by precorrin-3B synthase: AERYTH_14665.
Step 4: Precorrin 3B => Precorrin 4. S-Adenosyl-L-methionine + Precorrin 3B <=> S-Adenosyl-L-homocysteine + Precorrin 4 (R05180, EC 2.1.1.131). Catalysed by precorrin-2 C20-methyltransferase / precorrin-3B C17-methyltransferase: AERYTH_14655.
Step 5: Precorrin 4 => Precorrin 5. S-Adenosyl-L-methionine + Precorrin 4 <=> S-Adenosyl-L-homocysteine + Precorrin 5 (R05181, EC 2.1.1.133). Catalysed by precorrin-4/cobalt-precorrin-4 C11-methyltransferase: AERYTH_14640.
Step 6: Precorrin 5 => Precorrin 6X. Precorrin 6X + Acetate + S-Adenosyl-L-homocysteine <=> Precorrin 5 + S-Adenosyl-L-methionine + H2O (R05219, EC 2.1.1.152). Catalysed by precorrin-6A synthase: AERYTH_14735.
Step 7: Precorrin 6X => Precorrin 6Y. Precorrin 6Y + NADP+ <=> Precorrin 6X + NADPH + H+ (R05150, EC 1.3.1.54). Catalysed by precorrin-6A/cobalt-precorrin-6A reductase: AERYTH_14595.
Step 8: Precorrin 6Y => Precorrin 8X. 2 S-Adenosyl-L-methionine + Precorrin 6Y <=> 2 S-Adenosyl-L-homocysteine + Precorrin 8X + CO2 (R05149, EC 2.1.1.132). Catalysed by precorrin-6B C5,15-methyltransferase / cobalt-precorrin-6B C5,C15-methyltransferase: AERYTH_14635.
Step 9: Precorrin 8X <=> Hydrogenobyrinate (R05177, EC 5.4.99.61). Catalysed by precorrin-8X/cobalt-precorrin-8 methylmutase: cobH (AERYTH_14660).
Step 10: Hydrogenobyrinate => Hydrogenobyrinate a,c diamide. Hydrogenobyrinate + 2 L-Glutamine + 2 ATP + 2 H2O <=> Hydrogenobyrinate a,c diamide + 2 Orthophosphate + 2 L-Glutamate + 2 ADP (R05224, EC 6.3.5.9). Catalysed by cobyrinic acid a,c-diamide synthase: AERYTH_14620.
Step 11: Hydrogenobyrinate a,c diamide => Cob(II)yrinate a,c diamide. Hydrogenobyrinate a,c diamide + Cobalt ion + ATP + H2O <=> Cob(II)yrinate a,c diamide + Orthophosphate + ADP + H+ (R05227, EC 6.6.1.2). Catalysed by cobaltochelatase CobN: cobN (AERYTH_14730).

Heme biosynthesis, plants and bacteria, glutamate => heme (module M00121, partly present):
Step 1: L-Glutamate => L-Glutamyl-tRNA(Glu). tRNA(Glu) + L-Glutamate + ATP <=> L-Glutamyl-tRNA(Glu) + Diphosphate + AMP (R05578, EC 6.1.1.17). Catalysed by glutamyl-tRNA synthetase: AERYTH_11430, AERYTH_02730.
Step 2: L-Glutamyl-tRNA(Glu) => (S)-4-Amino-5-oxopentanoate. Reaction R04109 (AERYTH_03120), as in step 1 of module M00926.
Step 3: (S)-4-Amino-5-oxopentanoate => 5-Aminolevulinate. Reaction R02272 (AERYTH_03150), as in step 2 of module M00926.
Step 4: 5-Aminolevulinate => Porphobilinogen. Reaction R00036 (AERYTH_03135), as in step 3 of module M00926.
Step 5: Porphobilinogen => Hydroxymethylbilane. Reaction R00084 (AERYTH_03125), as in step 4 of module M00926.
Step 6: Hydroxymethylbilane => Uroporphyrinogen III. Reaction R03165 (AERYTH_04410, AERYTH_03130), as in step 5 of module M00926.
Step 7: Uroporphyrinogen III => Coproporphyrinogen III. Reaction R03197 (AERYTH_10100), as in step 6 of module M00926.
Step 8: Coproporphyrinogen III => Protoporphyrinogen IX. Reaction R03220 or R06895. No gene is listed for this step.
Step 9: Protoporphyrinogen IX => Protoporphyrin. Protoporphyrinogen IX + 3 Oxygen <=> Protoporphyrin + 3 Hydrogen peroxide (R03222, EC 1.3.3.4). Catalysed by protoporphyrinogen/coproporphyrinogen III oxidase: AERYTH_10095.
Step 10: Protoporphyrin => Heme. Protoporphyrin + Fe2+ <=> Heme + 2 H+ (R00310, EC 4.98.1.1). Catalysed by protoporphyrin/coproporphyrin ferrochelatase: AERYTH_08270.

Further reactions:
Cobalt-sirohydrochlorin => Cobalt-factor III. Cobalt-sirohydrochlorin + S-Adenosyl-L-methionine <=> Cobalt-factor III + S-Adenosyl-L-homocysteine (R05808, EC 2.1.1.151). Catalysed by precorrin-2 C20-methyltransferase / precorrin-3B C17-methyltransferase: AERYTH_14655.
Cobalt-precorrin 4 => Cobalt-precorrin 5A. Cobalt-precorrin 4 + S-Adenosyl-L-methionine <=> Cobalt-precorrin 5A + S-Adenosyl-L-homocysteine (R05810, EC 2.1.1.271). Catalysed by precorrin-4/cobalt-precorrin-4 C11-methyltransferase: AERYTH_14640.
Cobalt-precorrin 6 => Cobalt-dihydro-precorrin 6. Cobalt-precorrin 6 + NADH + H+ <=> Cobalt-dihydro-precorrin 6 + NAD+ (R05812, EC 1.3.1.106). Catalysed by precorrin-6A/cobalt-precorrin-6A reductase: AERYTH_14595.
Cobalt-dihydro-precorrin 6 => Cobalt-precorrin 7. Cobalt-dihydro-precorrin 6 + S-Adenosyl-L-methionine <=> Cobalt-precorrin 7 + S-Adenosyl-L-homocysteine + CO2 (R07774, EC 2.1.1.196). Catalysed by precorrin-6B C5,15-methyltransferase / cobalt-precorrin-6B C5,C15-methyltransferase: AERYTH_14635.
Cobalt-precorrin 7 => Cobalt-precorrin 8. Cobalt-precorrin 7 + S-Adenosyl-L-methionine <=> Cobalt-precorrin 8 + S-Adenosyl-L-homocysteine (R07775, EC 2.1.1.289). Catalysed by precorrin-6B C5,15-methyltransferase / cobalt-precorrin-6B C5,C15-methyltransferase: AERYTH_14635.
Cobalt-precorrin 8 <=> Cobyrinate (R05814, EC 5.4.99.60). Catalysed by precorrin-8X/cobalt-precorrin-8 methylmutase: cobH.
Cobyrinate => Cob(II)yrinate a,c diamide. Cobyrinate + 2 L-Glutamine + 2 ATP + 2 H2O <=> Cob(II)yrinate a,c diamide + 2 L-Glutamate + 2 ADP + 2 Orthophosphate (R05815, EC 6.3.5.11). Catalysed by cobyrinic acid a,c-diamide synthase: AERYTH_14620.
Cob(I)yrinate a,c diamide => Adenosyl cobyrinate a,c diamide. Cob(I)yrinate a,c diamide + ATP <=> Adenosyl cobyrinate a,c diamide + Triphosphate (R05220, EC 2.5.1.17). Catalysed by cob(I)alamin adenosyltransferase: AERYTH_06735; cob(I)alamin adenosyltransferase: AERYTH_14625.
Uroporphyrinogen I => Coproporphyrinogen I. Uroporphyrinogen I <=> Coproporphyrinogen I + 4 CO2 (R04972, EC 4.1.1.37). Catalysed by uroporphyrinogen decarboxylase: AERYTH_10100.
Protoporphyrin => Magnesium protoporphyrin. ATP + Protoporphyrin + Magnesium cation + H2O <=> ADP + Orthophosphate + Magnesium protoporphyrin + 2 H+ (R03877, EC 6.6.1.1). Catalysed by magnesium chelatase subunit D: AERYTH_14630; magnesium chelatase subunit I: AERYTH_00965.
Heme => Heme O. Heme + H2O + trans,trans-Farnesyl diphosphate <=> Heme O + Diphosphate (R07411, EC 2.5.1.141). Catalysed by heme o synthase: AERYTH_09375.
Heme O => Heme A. Heme O + H2O + 2 Acceptor <=> Heme A + 2 Reduced acceptor (R07412, EC 1.17.99.9). Catalysed by heme a synthase: AERYTH_09365.
Heme => Biliverdin + Fe2+. Heme + 6 Reduced ferredoxin + 3 Oxygen + 6 H+ <=> Biliverdin + Fe2+ + CO + 6 Oxidized ferredoxin + 3 H2O (R11579, EC 1.14.15.20). Catalysed by heme oxygenase (biliverdin-producing, ferredoxin): AERYTH_13540.
Cob(I)alamin => Cobamide coenzyme. ATP + Cob(I)alamin <=> Triphosphate + Cobamide coenzyme (R01492, EC 2.5.1.17). Catalysed by cob(I)alamin adenosyltransferase: AERYTH_06735; cob(I)alamin adenosyltransferase: AERYTH_14625.
Cobinamide => Adenosyl cobinamide. ATP + Cobinamide <=> Triphosphate + Adenosyl cobinamide (R07268, EC 2.5.1.17). Catalysed by cob(I)alamin adenosyltransferase: AERYTH_06735; cob(I)alamin adenosyltransferase: AERYTH_14625.

Modules complete in this genome:
Cobalamin biosynthesis, cobyrinate a,c-diamide => cobalamin (M00122)
Siroheme biosynthesis, glutamyl-tRNA => siroheme (M00846)
Heme biosynthesis, bacteria, glutamyl-tRNA => coproporphyrin III => heme (M00926)
